Organism: Pseudazoarcus pumilus. Proteins placed by automatic annotation (unreviewed entries).

Sub-pathway: dinitrogen from nitrate
Step 4 of 4: nitrous-oxide reductase (EC 1.7.2.4). Genes: nosZ (C0099_08710, A0A2I6S6Y3)
  N2 + 2 Fe(III)-[cytochrome c] + H2O = nitrous oxide + 2 Fe(II)-[cytochrome c] + 2 H(+) [RHEA:43108]

Pathway: nitrate reduction (denitrification) (nitrogen metabolism) in Pseudazoarcus pumilus.
